7-cyano-7-deazaguanine biosynthesis in Winogradskyella pacifica

Class: Purine metabolism. Proteins placed by automatic annotation (unreviewed entries).

Member: 6-carboxytetrahydropterin synthase (EC 4.1.2.50). Genes: DFQ09_10496 (A0A3D9MYN6), DFQ09_101795 (A0A3D9N7A2)
  7,8-dihydroneopterin 3'-triphosphate + H2O = 6-carboxy-5,6,7,8-tetrahydropterin + triphosphate + acetaldehyde + 2 H(+) [RHEA:27966]
Member: 7-carboxy-7-deazaguanine synthase (EC 4.3.99.3). Genes: queE (DFQ09_10618, A0A3D9LM91)
  6-carboxy-5,6,7,8-tetrahydropterin + H(+) = 7-carboxy-7-carbaguanine + NH4(+) [RHEA:27974]
